Organism: Homo sapiens
Evidence: text mining, prediction, high-throughput screens or automatic expansion of pathway diagrams; not curated as such by hand

Text-mined or predicted regulation:
PRKCA (Protein kinase C alpha type) acts on [this gene product] [NetworKIN; PMID 17570479]
Transcription factors without a cited paper, each regulates transcription of [this gene product]: CEBPA, CTCF, EGR1, SOX2, STAT1 [PAZAR, DoRothEA confidence D]; EP300, JUND, NANOG, POU5F1, RAD21, SP1, TCF12 [ENCODE-distal]; FOS [ENCODE-distal, ENCODE-proximal, PAZAR, DoRothEA confidence D]; FOXA1 [ENCODE-distal, PAZAR, DoRothEA confidence D]; GATA2 [ARACNe-GTEx, ENCODE-distal, ENCODE-proximal, PAZAR, DoRothEA confidence D]; JUN [ENCODE-distal, ENCODE-proximal]; LHX2, OTX2 [ReMap, DoRothEA confidence D]; PAX6 [JASPAR, ReMap, DoRothEA confidence C]
Phosphorylation at Thr1067 by PRKCA [KEA; PMID 17570479]

Target: PTPRB
Identifier: P23467
Protein name: Receptor-type tyrosine-protein phosphatase beta